Ubiquinone biosynthesis in Candidatus Mesenet longicola

Class: Cofactor biosynthesis. Proteins placed by automatic annotation (unreviewed entries).

Member: 4-hydroxybenzoate polyprenyltransferase (EC 2.5.1.39). Genes: ubiA (sL5_05830, A0A8J3HVC5)
  all-trans-octaprenyl diphosphate + 4-hydroxybenzoate = 4-hydroxy-3-(all-trans-octaprenyl)benzoate + diphosphate [RHEA:27782]
Member: 2-methoxy-6-polyprenyl-1,4-benzoquinol methylase (EC 2.1.1.201); demethylmenaquinone methyltransferase (EC 2.1.1.163). Genes: ubiE (sL5_08330, A0A8J3MPE7)
  a 2-methoxy-6-(all-trans-polyprenyl)benzene-1,4-diol + S-adenosyl-L-methionine = a 5-methoxy-2-methyl-3-(all-trans-polyprenyl)benzene-1,4-diol + S-adenosyl-L-homocysteine + H(+) [RHEA:28286]
  a 2-demethylmenaquinol + S-adenosyl-L-methionine = a menaquinol + S-adenosyl-L-homocysteine + H(+) [RHEA:42640]
Member: 3-demethylubiquinol 3-O-methyltransferase (EC 2.1.1.64); 2-polyprenyl-6-hydroxyphenol methylase (EC 2.1.1.222). Genes: ubiG (sL5_00020, A0A8J3HTZ6)
  a 3-demethylubiquinol + S-adenosyl-L-methionine = a ubiquinol + S-adenosyl-L-homocysteine + H(+) [RHEA:44380]
  a 3-(all-trans-polyprenyl)benzene-1,2-diol + S-adenosyl-L-methionine = a 2-methoxy-6-(all-trans-polyprenyl)phenol + S-adenosyl-L-homocysteine + H(+) [RHEA:31411]
Member: 3-demethoxyubiquinol 3-hydroxylase (EC 1.14.99.60). Genes: coq7 (sL5_03600, A0A8J3MQB5)
  a 5-methoxy-2-methyl-3-(all-trans-polyprenyl)benzene-1,4-diol + AH2 + O2 = a 3-demethylubiquinol + A + H2O [RHEA:50908]
Other members. Genes: sL5_06540 (A0A8J3HPW2), sL5_04780 (A0A8J3HV57)
